Organism: Bordetella genomosp. 7. Proteins placed by automatic annotation (unreviewed entries).

Sub-pathway: IMP from 5-formamido-1-(5-phospho-D-ribosyl)imidazole-4-carboxamide
Step 1 of 1: IMP cyclohydrolase (EC 3.5.4.10); phosphoribosylaminoimidazolecarboxamide formyltransferase (EC 2.1.2.3). Genes: purH (CAL19_03430, A0A261RHQ8)
  IMP + H2O = 5-formamido-1-(5-phospho-D-ribosyl)imidazole-4-carboxamide [RHEA:18445]
  (6R)-10-formyltetrahydrofolate + 5-amino-1-(5-phospho-beta-D-ribosyl)imidazole-4-carboxamide = 5-formamido-1-(5-phospho-D-ribosyl)imidazole-4-carboxamide + (6S)-5,6,7,8-tetrahydrofolate [RHEA:22192]

Sub-pathway: N(1)-(5-phospho-D-ribosyl)glycinamide from 5-phospho-alpha-D-ribose 1-diphosphate
Step 1 of 2: amidophosphoribosyltransferase (EC 2.4.2.14). Genes: purF (CAL19_07500, A0A261RBH9)
  5-phospho-beta-D-ribosylamine + L-glutamate + diphosphate = 5-phospho-alpha-D-ribose 1-diphosphate + L-glutamine + H2O [RHEA:14905]
Step 2 of 2: phosphoribosylamine--glycine ligase (EC 6.3.4.13). Genes: purD (CAL19_10715, A0A261RD75)
  5-phospho-beta-D-ribosylamine + glycine + ATP = N(1)-(5-phospho-beta-D-ribosyl)glycinamide + ADP + phosphate + H(+) [RHEA:17453]

Sub-pathway: N(2)-formyl-N(1)-(5-phospho-D-ribosyl)glycinamide from N(1)-(5-phospho-D-ribosyl)glycinamide (10-formyl THF route)
Step 1 of 1: phosphoribosylglycinamide formyltransferase 1 (EC 2.1.2.2). Genes: purN (CAL19_10265, A0A261REW2)
  N(1)-(5-phospho-beta-D-ribosyl)glycinamide + (6R)-10-formyltetrahydrofolate = N(2)-formyl-N(1)-(5-phospho-beta-D-ribosyl)glycinamide + (6S)-5,6,7,8-tetrahydrofolate + H(+) [RHEA:15053]

Sub-pathway: N(2)-formyl-N(1)-(5-phospho-D-ribosyl)glycinamide from N(1)-(5-phospho-D-ribosyl)glycinamide (formate route)
Step 1 of 1: phosphoribosylglycinamide formyltransferase 2 (EC 6.3.1.21). Genes: purT (CAL19_01085, A0A261RR35)
  N(1)-(5-phospho-beta-D-ribosyl)glycinamide + formate + ATP = N(2)-formyl-N(1)-(5-phospho-beta-D-ribosyl)glycinamide + ADP + phosphate + H(+) [RHEA:24829]

Sub-pathway: 5-amino-1-(5-phospho-D-ribosyl)imidazole from N(2)-formyl-N(1)-(5-phospho-D-ribosyl)glycinamide
Step 1 of 2: phosphoribosylformylglycinamidine synthase (EC 6.3.5.3). Genes: purL (CAL19_10010, A0A261RDG5)
  N(2)-formyl-N(1)-(5-phospho-beta-D-ribosyl)glycinamide + L-glutamine + ATP + H2O = 2-formamido-N(1)-(5-O-phospho-beta-D-ribosyl)acetamidine + L-glutamate + ADP + phosphate + H(+) [RHEA:17129]
Step 2 of 2: phosphoribosylformylglycinamidine cyclo-ligase (EC 6.3.3.1). Genes: purM (CAL19_03070, A0A261RJM8)
  2-formamido-N(1)-(5-O-phospho-beta-D-ribosyl)acetamidine + ATP = 5-amino-1-(5-phospho-beta-D-ribosyl)imidazole + ADP + phosphate + H(+) [RHEA:23032]

Sub-pathway: 5-amino-1-(5-phospho-D-ribosyl)imidazole-4-carboxylate from 5-amino-1-(5-phospho-D-ribosyl)imidazole (N5-CAIR route)
Step 1 of 2: 5-(carboxyamino)imidazole ribonucleotide synthase (EC 6.3.4.18). Genes: purK (CAL19_13435, A0A261QZ71)
  5-amino-1-(5-phospho-beta-D-ribosyl)imidazole + hydrogencarbonate + ATP = 5-carboxyamino-1-(5-phospho-D-ribosyl)imidazole + ADP + phosphate + 2 H(+) [RHEA:19317]
Step 2 of 2: 5-(carboxyamino)imidazole ribonucleotide mutase (EC 5.4.99.18). Genes: purE (CAL19_13440, A0A261R0D2)
  5-carboxyamino-1-(5-phospho-D-ribosyl)imidazole + H(+) = 5-amino-1-(5-phospho-D-ribosyl)imidazole-4-carboxylate [RHEA:13193]

Sub-pathway: 5-amino-1-(5-phospho-D-ribosyl)imidazole-4-carboxamide from 5-amino-1-(5-phospho-D-ribosyl)imidazole-4-carboxylate
Step 1 of 2: phosphoribosylaminoimidazolesuccinocarboxamide synthase (EC 6.3.2.6). Genes: purC (CAL19_13450, A0A261R006)
  5-amino-1-(5-phospho-D-ribosyl)imidazole-4-carboxylate + L-aspartate + ATP = (2S)-2-[5-amino-1-(5-phospho-beta-D-ribosyl)imidazole-4-carboxamido]succinate + ADP + phosphate + 2 H(+) [RHEA:22628]
Step 2 of 2: adenylosuccinate lyase (EC 4.3.2.2). Genes: CAL19_09830 (A0A261RCR0)
  (2S)-2-[5-amino-1-(5-phospho-beta-D-ribosyl)imidazole-4-carboxamido]succinate = 5-amino-1-(5-phospho-beta-D-ribosyl)imidazole-4-carboxamide + fumarate [RHEA:23920]
  N(6)-(1,2-dicarboxyethyl)-AMP = fumarate + AMP [RHEA:16853]

Sub-pathway: formate from 10-formyl-5,6,7,8-tetrahydrofolate
Step 1 of 1: formyltetrahydrofolate deformylase (EC 3.5.1.10). Genes: purU (CAL19_03245, A0A261RKR2)
  (6R)-10-formyltetrahydrofolate + H2O = (6S)-5,6,7,8-tetrahydrofolate + formate + H(+) [RHEA:19833]

Pathway: IMP biosynthesis via de novo pathway (purine metabolism) in Bordetella genomosp. 7.
